L-homocysteine biosynthesis in Tianweitania sediminis

Class: Amino-acid biosynthesis. Proteins placed by automatic annotation (unreviewed entries).

Sub-pathway: L-homocysteine from S-adenosyl-L-homocysteine
Step 1 of 1: adenosylhomocysteinase (EC 3.13.2.1). Genes: ahcY (J5Y06_02205, A0A8J7UFU3)
  S-adenosyl-L-homocysteine + H2O = L-homocysteine + adenosine [RHEA:21708]
